Nitrogen metabolism - Parasteatoda tepidariorum (common house spider)
KEGG pathway ptep00910
Organism: Parasteatoda tepidariorum (common house spider) (Eukaryotes > Animals > other Arthropods > Chelicerates)
Projected from a reference pathway through KEGG orthologs, so not all of it need apply to this organism.
Class: Metabolism > Energy metabolism

Reactions
* Ammonia => L-Glutamine. ATP + L-Glutamate + Ammonia <=> ADP + Orthophosphate + L-Glutamine (R00253, EC 6.3.1.2). Catalysed by glutamine synthetase: 107444940, 107445117, 107449396.
* L-Glutamate <=> Ammonia. L-Glutamate + NAD+ + H2O <=> 2-Oxoglutarate + Ammonia + NADH + H+ (R00243, EC 1.4.1.3). Catalysed by glutamate dehydrogenase (NAD(P)+): Gdh (107455211).
* L-Glutamate <=> Ammonia. L-Glutamate + NADP+ + H2O <=> 2-Oxoglutarate + Ammonia + NADPH + H+ (R00248, EC 1.4.1.3). Catalysed by glutamate dehydrogenase (NAD(P)+): Gdh.
* L-Glutamine => L-Glutamate. 2 L-Glutamate + NAD+ <=> L-Glutamine + 2-Oxoglutarate + NADH + H+ (R00093, EC 1.4.1.14). Catalysed by glutamate synthase (NADH): 107440837.
* CO2 => HCO3-. HCO3- + H+ <=> CO2 + H2O (R10092, EC 4.2.1.1). Catalysed by carbonic anhydrase: 107444477, CAH1 (107445815), 107448173, 107448177, 107448183, 107448184, 107448444, 107452216, 107452220, 107452229; carbonic anhydrase 2: 107450528.
